Organism: Methylovorus glucosotrophus SIP3-4. Proteins placed by automatic annotation (unreviewed entries).

Sub-pathway: malonyl-CoA from acetyl-CoA
Step 1 of 1: biotin carboxylase (EC 6.3.4.14). Genes: Msip34_0023 (C6X7N0)
  N(6)-biotinyl-L-lysyl-[protein] + hydrogencarbonate + ATP = N(6)-carboxybiotinyl-L-lysyl-[protein] + ADP + phosphate + H(+) [RHEA:13501]
Step 1 of 1: acetyl-CoA carboxytransferase (EC 2.1.3.15). Genes: accA (Msip34_1748, C6X6K0), accD (Msip34_1544, C6XE14)
  N(6)-carboxybiotinyl-L-lysyl-[protein] + acetyl-CoA = N(6)-biotinyl-L-lysyl-[protein] + malonyl-CoA [RHEA:54728]

Not placed at a step:
Other members. Genes: Msip34_1392 (C6XDL2)

Pathway: malonyl-CoA biosynthesis (lipid metabolism) in Methylovorus glucosotrophus SIP3-4.
